Organism: Zea mays NC350
Source: MaizeGDB_E2P2_NC350 E2P2 pathway table (computationally predicted pathway/genome database)

Steps:
1. 3-methylbut-3-en-1-yl diphosphate <=> prenyl diphosphate (EC 5.3.3.2)
   enzyme: isopentenyl-diphosphate Delta-isomerase, encoded by Zm00036ab198090, Zm00036ab297120, Zm00036ab297150, Zm00036ab333600, Zm00036ab360180
   follows step 2
2. prenyl diphosphate + 3-methylbut-3-en-1-yl diphosphate => geranyl diphosphate + diphosphate (EC 2.5.1.1)
   enzyme: dimethylallyltranstransferase, encoded by Zm00036ab111240, Zm00036ab335550
3. geranyl diphosphate + 3-methylbut-3-en-1-yl diphosphate => (2E,6E)-farnesyl diphosphate + diphosphate (EC 2.5.1.10)
   enzyme: (2E,6E)-farnesyl diphosphate synthase, encoded by Zm00036ab111240, Zm00036ab159560, Zm00036ab335550, Zm00036ab352920, Zm00036ab372230
4. (2E,6E)-farnesyl diphosphate + H2O => (2E,6E)-farnesol + diphosphate (EC 3.1.7.6)
   no enzyme is linked to this step in the database

Genes (10): Zm00036ab198090, Zm00036ab297120, Zm00036ab297150, Zm00036ab333600, Zm00036ab360180, Zm00036ab111240, Zm00036ab335550, Zm00036ab159560, Zm00036ab352920, Zm00036ab372230

The pathway described above is: all-trans-farnesol biosynthesis

Identifier: PWY-6859
Synonyms: trans,trans-farnesol biosynthesis
Pathway class: Sesquiterpenoid Biosynthesis
Evidence in the reference record: computational

Summary (from the reference record of this pathway):
Background There is growing interest in biologically produced compounds with properties similar to petroleum-derived diesel. Isoprenoid compounds are suitable for direct substitution of diesel fuels or as additives to improve the cetane number of diesel blends (cetane number is a measurement of the combustion quality of of diesel fuels, it is analagous to the octane number for gasoline). Biodiesel has both disadvantages and advantages compared to petroleum diesel. The disadvantages include biodiesel having poorer cold weather characteristics, producing higher nitrous oxide emissions and a greater ability to oxidize. The advantages include biodiesel being derived from a renewable source, having a lower sulfur content and hence lower oxidized sulfur emissions, increased lubricity and lower carbon monoxide emssions. Isoprenoid compounds are derived from isopentenyl pyrophosphate (IPP) and dimethyl alleyl diphosphate (DMAPP). These two compounds can be derived from two distinct pathways: the mevalonate pathway I (MVA) and the methylerythritol phosphate pathway (MEP), also known as deoxyxylulose pathway. Energetically, the MVA pathway is more favorable than the MEP pathway as illustrated by the following stoichiometry: MVA pathway: 1.5 glucose ---> IPP + 4CO2 + 8 [H] MEP pathway: 1 glucose ---> 3 ATP + 2[H] ---> IPP + CO2 + ADP The MVA pathway does not require an input of ATP and generates protons which can be used to generate ATP. When engineering microbes to overproduce certain isoprenoid compounds, it is important to consider the energetics of these two pathways. About this Pathway "Isopentenyl diphosphate (IPP) and dimethylallyl diphosphate (DMAPP) are both derived from either the MVA or MEP pathways. These compounds are precursors to E,E farnesyl diphosphate, an intermediate in farnesol biosynthesis. Farnesol is a putative diesel fuel [PMID 16484724]. A soluble form of phosphatase was identified in Saccharomyces cerevisiae, which is capable of converting farnesyl diphosphate (FPP) to E,E-farnesol [PMID 16484724]. N-terminal sequence analysis of the purified FPP phosphatase revealed it was a truncated form of alkaline phosphatase, Pho8 lacking 62 amino acids from the N-terminus. FPP can also be converted to farnesane, another valuable diesel fuel, but this does not occur naturally in a biological system.
